oleate biosynthesis I (plants)

Organism: Carica papaya
Source: PapayaCyc enzyme list, placed on PMN pathways by enzyme name (computationally predicted pathway/genome database)

Identifier: PWY-5147
Synonyms: stearoyl-ACP desaturation pathway
Pathway class: Oleate Biosynthesis
Part of: superpathway of fatty acid biosynthesis II (plant)
Linked pathways: a stearoyl-[acp] -> stearate biosynthesis II (bacteria and plants)
Evidence in the reference record: computational

Summary (from the reference record of this pathway):
In most plants, the primary products of the fatty acid biosynthesis pathway (fatty acid elongation -- saturated) are palmitoyl-ACP (16:0-ACP) and stearoyl-ACP (18:0-ACP) which give rise to the two commonly found saturated fatty acids palmitate (16:0) and stearate (18:0) respectively. In addition to saturated fatty acids, plants also produce a large amount of unsaturated fatty acids such as 16:1, 16:2, 16:3, 18:1, 18:2, and 18:3. Stearoyl-ACP desaturase (a delta9 desaturase) is ubiquitous to plants. It introduces the first double bond to stearoyl-ACP in generating oleoyl-ACP (18:1-ACP) which gives rise to oleate (18:1), the most common mono-unsaturated fatty acid. After free oleate and palmitate have been incorporated into lipids, additional double bounds are inserted to give rise to 16:1, 16:2, 16:3, 18:2, and 18:3 unsaturated fatty acids (glycolipid desaturation, phospholipid desaturation).

Steps:
1. a stearoyl-[acp] + 2 reduced ferredoxin [iron-sulfur] cluster + dioxygen + 2 H+ => an oleoyl-[acp] + 2 oxidized ferredoxin [iron-sulfur] cluster + 2 H2O (EC 1.14.19.2; RXN-7903)
   enzyme: stearoyl-[acyl-carrier-protein] 9-desaturase, encoded by EVM.TU.SUPERCONTIG_49.67, EVM.TU.SUPERCONTIG_9.373
2. an oleoyl-[acp] + H2O => a soluble [acyl-carrier protein] + oleate + H+ (EC 3.1.2.14; 3.1.2.14-RXN)
   enzyme: Oleoyl-[acyl-carrier-protein] hydrolase, encoded by EVM.TU.SUPERCONTIG_3897.1, EVM.TU.SUPERCONTIG_4.167, EVM.TU.SUPERCONTIG_428.2, EVM.TU.SUPERCONTIG_65.88
3. oleate + coenzyme A + ATP => oleoyl-CoA + AMP + diphosphate (EC 6.2.1.3; RXN-9644)
   enzyme: acyl-CoA synthetase, encoded by EVM.TU.SUPERCONTIG_48.58, EVM.TU.SUPERCONTIG_62.90, EVM.TU.SUPERCONTIG_64.84, EVM.TU.SUPERCONTIG_683.2, EVM.TU.SUPERCONTIG_136.40, EVM.TU.SUPERCONTIG_79.38, EVM.TU.SUPERCONTIG_8.319, EVM.TU.SUPERCONTIG_18.92, EVM.TU.SUPERCONTIG_18.93

Genes (15): EVM.TU.SUPERCONTIG_49.67, EVM.TU.SUPERCONTIG_9.373, EVM.TU.SUPERCONTIG_3897.1, EVM.TU.SUPERCONTIG_4.167, EVM.TU.SUPERCONTIG_428.2, EVM.TU.SUPERCONTIG_65.88, EVM.TU.SUPERCONTIG_48.58, EVM.TU.SUPERCONTIG_62.90, EVM.TU.SUPERCONTIG_64.84, EVM.TU.SUPERCONTIG_683.2, EVM.TU.SUPERCONTIG_136.40, EVM.TU.SUPERCONTIG_79.38, EVM.TU.SUPERCONTIG_8.319, EVM.TU.SUPERCONTIG_18.92, EVM.TU.SUPERCONTIG_18.93
